(R)-pantothenate biosynthesis in Caballeronia ptereochthonis

Class: Cofactor biosynthesis. Proteins placed by automatic annotation (unreviewed entries).

Sub-pathway: (R)-pantoate from 3-methyl-2-oxobutanoate
Step 1 of 2: 3-methyl-2-oxobutanoate hydroxymethyltransferase (EC 2.1.2.11). Genes: panB (AWB83_03422, A0A158BLX5)
  (6R)-5,10-methylene-5,6,7,8-tetrahydrofolate + 3-methyl-2-oxobutanoate + H2O = 2-dehydropantoate + (6S)-5,6,7,8-tetrahydrofolate [RHEA:11824]
Step 2 of 2: 2-dehydropantoate 2-reductase (EC 1.1.1.169). Genes: AWB83_00705 (A0A157ZLJ4), AWB83_02348 (A0A158ATJ9), AWB83_03729 (A0A158BWT6), AWB83_03978 (A0A158C435), AWB83_04230 (A0A158CD49), AWB83_05816 (A0A158DSE0)
  (R)-pantoate + NADP(+) = 2-dehydropantoate + NADPH + H(+) [RHEA:16233]

Sub-pathway: beta-alanine from L-aspartate
Step 1 of 1: aspartate 1-decarboxylase (EC 4.1.1.11). Genes: panD (AWB83_02000, A0A158AMA2)
  L-aspartate + H(+) = beta-alanine + CO2 [RHEA:19497]

Sub-pathway: (R)-pantothenate from (R)-pantoate and beta-alanine
Step 1 of 1: pantoate--beta-alanine ligase (AMP-forming) (EC 6.3.2.1). Genes: panC (AWB83_02001, A0A158ALV9)
  (R)-pantoate + beta-alanine + ATP = (R)-pantothenate + AMP + diphosphate + H(+) [RHEA:10912]
